# Cellular respiration > oxidative phosphorylation > cytochrome c oxidase complex > core components

Organism: Olea europaea
Source: MapMan bin assignment (PLAZA 5.0)

Cellular respiration > oxidative phosphorylation > cytochrome c oxidase complex > core components > component COX5b (5):
Oeu052292.1, Oeu033466.1, Oeu005192.1, Oeu063819.1, Oeu015233.1

Cellular respiration > oxidative phosphorylation > cytochrome c oxidase complex > core components > component COX5c (4):
Oeu009510.1 Oeu021020.1 Oeu044226.1 Oeu048627.1

Cellular respiration > oxidative phosphorylation > cytochrome c oxidase complex > core components > component COX6a (2):
Oeu014311.1 Oeu061526.2

Cellular respiration > oxidative phosphorylation > cytochrome c oxidase complex > core components > component COX6b (3):
- Oeu021391.2
- Oeu045647.1
- Oeu057262.1

Identifier: 2.4.5.1
Parent bin: Cellular respiration > oxidative phosphorylation > cytochrome c oxidase complex
Child terms with annotated genes: Cellular respiration > oxidative phosphorylation > cytochrome c oxidase complex > core components > component COX5b (5); Cellular respiration > oxidative phosphorylation > cytochrome c oxidase complex > core components > component COX5c (4); Cellular respiration > oxidative phosphorylation > cytochrome c oxidase complex > core components > component COX6a (2); Cellular respiration > oxidative phosphorylation > cytochrome c oxidase complex > core components > component COX6b (3)
